iYali4 (Yarrowia_lipolytica_W29-GEM): ABC transporters / Peroxisome
Organism: Yarrowia lipolytica CLIB122
10 reactions and 2 genes.

1. fatty acyl-CoA transport via ABC system (C12:0) (y002219)
   ATP [cytoplasm] + H2O [cytoplasm] + lauroyl-CoA [cytoplasm] => ADP [cytoplasm] + H+ [cytoplasm] + lauroyl-CoA [peroxisome] + phosphate [cytoplasm]
   Genes: YALI0D04246g and YALI0A06655g

2. fatty acyl-CoA transport via ABC system (C14:0) (y002220)
   ATP [cytoplasm] + H2O [cytoplasm] + myristoyl-CoA [cytoplasm] => ADP [cytoplasm] + H+ [cytoplasm] + myristoyl-CoA [peroxisome] + phosphate [cytoplasm]
   Genes: YALI0D04246g and YALI0A06655g

3. fatty acyl-CoA transport via ABC system (C16:0) (y002221)
   ATP [cytoplasm] + H2O [cytoplasm] + palmitoyl-CoA [cytoplasm] => ADP [cytoplasm] + H+ [cytoplasm] + palmitoyl-CoA [peroxisome] + phosphate [cytoplasm]
   Genes: YALI0D04246g and YALI0A06655g

4. fatty acyl-CoA transport via ABC system (C16:1) (y002222)
   ATP [cytoplasm] + H2O [cytoplasm] + palmitoleoyl-CoA [cytoplasm] => ADP [cytoplasm] + H+ [cytoplasm] + phosphate [cytoplasm] + palmitoleoyl-CoA [peroxisome]
   Genes: YALI0D04246g and YALI0A06655g

5. fatty acyl-CoA transport via ABC system (C18:0) (y002223)
   ATP [cytoplasm] + H2O [cytoplasm] + stearoyl-CoA [cytoplasm] => ADP [cytoplasm] + H+ [cytoplasm] + phosphate [cytoplasm] + stearoyl-CoA [peroxisome]
   Genes: YALI0D04246g and YALI0A06655g

6. fatty acyl-CoA transport via ABC system (C18:1) (y002224)
   ATP [cytoplasm] + H2O [cytoplasm] + oleoyl-CoA [cytoplasm] => ADP [cytoplasm] + H+ [cytoplasm] + oleoyl-CoA [peroxisome] + phosphate [cytoplasm]
   Genes: YALI0D04246g and YALI0A06655g

7. fatty acyl-CoA transport via ABC system (C20:0) (y002225)
   ATP [cytoplasm] + H2O [cytoplasm] + icosanoyl-CoA [cytoplasm] => ADP [cytoplasm] + H+ [cytoplasm] + phosphate [cytoplasm] + icosanoyl-CoA [peroxisome]
   Genes: YALI0D04246g and YALI0A06655g

8. fatty acyl-CoA transport via ABC system (C22:0) (y002226)
   ATP [cytoplasm] + H2O [cytoplasm] + docosanoyl-CoA [cytoplasm] => ADP [cytoplasm] + H+ [cytoplasm] + phosphate [cytoplasm] + docosanoyl-CoA [peroxisome]
   Genes: YALI0D04246g and YALI0A06655g

9. fatty acyl-CoA transport via ABC system (C24:0) (y002227)
   ATP [cytoplasm] + H2O [cytoplasm] + tetracosanoyl-CoA [cytoplasm] => ADP [cytoplasm] + H+ [cytoplasm] + phosphate [cytoplasm] + tetracosanoyl-CoA [peroxisome]
   Genes: YALI0D04246g and YALI0A06655g

10. fatty acyl-CoA transport via ABC system (C26:0) (y002228)
   ATP [cytoplasm] + H2O [cytoplasm] + hexacosanoyl-CoA [cytoplasm] => ADP [cytoplasm] + H+ [cytoplasm] + hexacosanoyl-CoA [peroxisome] + phosphate [cytoplasm]
   Genes: YALI0D04246g and YALI0A06655g

Genes: YALI0D04246g, YALI0A06655g